A KEGG organism pathway
Organism: Meriones unguiculatus (Mongolian gerbil) (Eukaryotes > Animals > Mammals > Rodents)
Derived from the reference map by orthology, which does not show that the pathway is active here.

Interactions and regulation (reference wiring, genes placed by orthology):
Ghrh activates Ghrhr.
Ghrhr activates 110563608 [GNAS].
110563608 [GNAS] activates Adcy1 group (Adcy1, Adcy2, Adcy3, Adcy4, Adcy5, Adcy6, Adcy7, Adcy8, Adcy9, Adcy10).
Adcy1 group activates 3',5'-Cyclic AMP.
3',5'-Cyclic AMP activates Prkaca/Prkacb/110564555 [PKA].
Prkaca/Prkacb/110564555 [PKA] activates Creb1 group (Creb1, Atf2, Atf4, Creb3l2, Creb3l1, Creb3l4, Creb3l3, Creb3, Creb5, Atf6b) by phosphorylation.
Prkaca/Prkacb/110564555 [PKA] indirectly activates Cacna1s group (Cacna1s, Cacna1c, Cacna1d, Cacna1f).
Creb1 group induces expression of Pou1f1 and Fos.
Fos induces expression of 110547057 [GH].
Pou1f1 induces expression of 110547057 [GH].
Sst activates Sstr1 group (Sstr1, Sstr2, Sstr3, Sstr5).
Sstr1 group activates Gnai1/Gnai3/Gnai2.
Gnai1/Gnai3/Gnai2 inhibits Adcy1 group.
Ghrl activates Ghsr.
Ghsr activates Gnaq/Gna11.
Ghsr binds Mrap2.
Gnaq/Gna11 activates Plcb2 group (Plcb2, Plcb3, Plcb1, 110563159 [PLCB]).
Plcb2 group activates Diacylglycerol and D-myo-Inositol 1,4,5-trisphosphate.
Diacylglycerol activates Prkca/Prkcb/Prkcg.
D-myo-Inositol 1,4,5-trisphosphate activates Itpr1/Itpr2/Itpr3.
Calcium cation activates Prkca/Prkcb/Prkcg.
Prkca/Prkcb/Prkcg activates Cacna1s group.
110547057 [GH] activates Ghr.
Ghr activates Jak2.
Jak2 activates Plcg1/Plcg2, Shc1 group (Shc1, Shc2, Shc3, Shc4), Stat1 group (Stat1, Stat3, 110550874 [STAT5A], 110550889 [STAT5B]), Irs1 group (Irs1, Irs2, Irs4, 110556773 [IRS3]) and Ptk2.
Plcg1/Plcg2 activates Diacylglycerol and D-myo-Inositol 1,4,5-trisphosphate.
Shc1 group activates Grb2.
Grb2 activates Sos1/Sos2.
Sos1/Sos2 activates Hras group (Hras, Kras, Nras, 110544642 [NRAS]).
Hras group activates Raf1.
Raf1 activates Map2k1/Map2k2 by phosphorylation.
Map2k1/Map2k2 activates Mapk3/Mapk1 by phosphorylation.
Mapk3/Mapk1 induces expression of Igf1, Junb, Socs1/Socs2/Socs3, Igfals, Fos and Igfbp3.
Irs1 group activates Pik3r2 group (Pik3r2, Pik3r1, Pik3r3, Pik3cb, Pik3ca, Pik3cd).
Pik3r2 group activates Akt2/Akt1/Akt3.
Akt2/Akt1/Akt3 inhibits Gsk3b.
Akt2/Akt1/Akt3 indirectly activates Mtor.
Mtor induces expression of Igf1, Junb, Socs1/Socs2/Socs3, Igfals, Fos and Igfbp3.
Gsk3b represses expression of Igf1, Junb, Socs1/Socs2/Socs3, Igfals, Fos and Igfbp3.
Stat1 group induces expression of Igf1, Junb, Socs1/Socs2/Socs3, Igfals, Fos and Igfbp3.
Ptk2 activates Bcar1 and Crk/Crkl.
Crk/Crkl activates Map3k1.
Map3k1 activates Map2k3/Map2k4/Map2k6 by phosphorylation.
Map2k3/Map2k4/Map2k6 activates Mapk8/Mapk9/Mapk10 and Mapk14 group (Mapk14, Mapk13, Mapk12, Mapk11) by phosphorylation.
Bcar1 activates Map3k1.

Genes:
Pik3cb (110548394): phosphatidylinositol 4,5-bisphosphate 3-kinase catalytic subunit beta isoform isoform X1 [K00922; EC 2.7.1.153]
Pik3ca (110556252): phosphatidylinositol 4,5-bisphosphate 3-kinase catalytic subunit alpha isoform [K00922; EC 2.7.1.153]
Pik3cd (110565112): phosphatidylinositol 4,5-bisphosphate 3-kinase catalytic subunit delta isoform isoform X1 [K00922; EC 2.7.1.153]
Plcg1 (110552794): 1-phosphatidylinositol 4,5-bisphosphate phosphodiesterase gamma-1 isoform X1 [K01116; EC 3.1.4.11]
Pik3r2 (110549145): phosphatidylinositol 3-kinase regulatory subunit beta [K02649]
Pik3r1 (110553683): phosphatidylinositol 3-kinase regulatory subunit alpha isoform X1 [K02649]
Pik3r3 (110563512): phosphatidylinositol 3-kinase regulatory subunit gamma isoform X1 [K02649]
Prkca (110555335): protein kinase C alpha type [K02677; EC 2.7.11.13]
Hras (110553931): GTPase HRas isoform X1 [K02833]
Gsk3b (110555390): glycogen synthase kinase-3 beta isoform X4 [K03083; EC 2.7.11.26]
Sos1 (110547073): son of sevenless homolog 1 isoform X1 [K03099]
Sos2 (110556913): son of sevenless homolog 2 isoform X1 [K03099]
Sstr1 (110561099): somatostatin receptor 1 [K04217]
Sstr2 (110547401): somatostatin receptor 2 [K04218]
Sstr3 (110548473): somatostatin receptor 3 [K04219]
Sstr5 (110548726): somatostatin receptor 5 [K04221]
Ghsr (110557492): growth hormone secretagogue receptor [K04284]
Prkaca (110545842): cAMP-dependent protein kinase catalytic subunit alpha isoform X1 [K04345; EC 2.7.11.11]
Prkacb (110555016): cAMP-dependent protein kinase catalytic subunit beta isoform X1 [K04345; EC 2.7.11.11]
110564555: cGMP-dependent protein kinase 1 [K04345; EC 2.7.11.11]
Grb2 (110547825): growth factor receptor-bound protein 2 [K04364]
Raf1 (110550814): RAF proto-oncogene serine/threonine-protein kinase isoform X2 [K04366; EC 2.7.11.1]
Map2k1 (110559000): dual specificity mitogen-activated protein kinase kinase 1 [K04368; EC 2.7.12.2]
Map2k2 (110555605): dual specificity mitogen-activated protein kinase kinase 2 isoform X1 [K04369; EC 2.7.12.2]
Mapk3 (110547978): mitogen-activated protein kinase 3 [K04371; EC 2.7.11.24]
Mapk1 (110553796): mitogen-activated protein kinase 1 isoform X2 [K04371; EC 2.7.11.24]
Atf4 (110564629): cyclic AMP-dependent transcription factor ATF-4 [K04374]
Fos (110546962): protein c-Fos [K04379]
Map3k1 (110546648): mitogen-activated protein kinase kinase kinase 1 isoform X3 [K04416; EC 2.7.11.25]
Map2k4 (110552225): dual specificity mitogen-activated protein kinase kinase 4 isoform X1 [K04430; EC 2.7.12.2]
Map2k3 (110561677): dual specificity mitogen-activated protein kinase kinase 3 isoform X2 [K04432; EC 2.7.12.2]
Map2k6 (110563015): dual specificity mitogen-activated protein kinase kinase 6 isoform X1 [K04433; EC 2.7.12.2]
Crk (110547367): adapter molecule crk isoform X1 [K04438]
Crkl (110559213): crk-like protein [K04438]
Mapk8 (110552285): mitogen-activated protein kinase 8 isoform X1 [K04440; EC 2.7.11.24]
Mapk9 (110557386): mitogen-activated protein kinase 9 isoform X1 [K04440; EC 2.7.11.24]
Mapk10 (110562875): mitogen-activated protein kinase 10 isoform X1 [K04440; EC 2.7.11.24]
Mapk14 (110546562): mitogen-activated protein kinase 14 isoform X1 [K04441; EC 2.7.11.24]
Mapk13 (110546585): mitogen-activated protein kinase 13 [K04441; EC 2.7.11.24]
Mapk12 (110549673): mitogen-activated protein kinase 12 [K04441; EC 2.7.11.24]
Mapk11 (110549680): mitogen-activated protein kinase 11 isoform X1 [K04441; EC 2.7.11.24]
Jak2 (110547004): tyrosine-protein kinase JAK2 [K04447; EC 2.7.10.2]
Atf2 (110556579): cyclic AMP-dependent transcription factor ATF-2 isoform X1 [K04450]
Akt2 (110556719): RAC-beta serine/threonine-protein kinase isoform X1 [K04456; EC 2.7.11.1]
Akt1 (110558966): RAC-alpha serine/threonine-protein kinase [K04456; EC 2.7.11.1]
Akt3 (110564898): RAC-gamma serine/threonine-protein kinase isoform X1 [K04456; EC 2.7.11.1]
Crebbp (110545943): CREB-binding protein isoform X1 [K04498; EC 2.3.1.48]
Ep300 (110554089): histone acetyltransferase p300 [K04498; EC 2.3.1.48]
Ghrhr (110555178): growth hormone releasing hormone receptor [K04584]
Gnai1 (110539607): guanine nucleotide-binding protein G(i) subunit alpha-1 [K04630]
Gnai3 (110545517): guanine nucleotide-binding protein G(i) subunit alpha-3 [K04630]
Gnai2 (110564775): guanine nucleotide-binding protein G(i) subunit alpha-2 [K04630]
110563608: guanine nucleotide-binding protein G(s) subunit alpha [K04632]
Gnaq (110562511): guanine nucleotide-binding protein G(q) subunit alpha [K04634]
Gna11 (110548534): guanine nucleotide-binding protein subunit alpha-11 [K04635]
Stat3 (110550916): signal transducer and activator of transcription 3 isoform X1 [K04692]
Socs1 (110555271): suppressor of cytokine signaling 1 [K04694]
Socs2 (110562882): suppressor of cytokine signaling 2 isoform X1 [K04695]
Socs3 (110550317): suppressor of cytokine signaling 3 [K04696]
Cacna1c (110541273): voltage-dependent L-type calcium channel subunit alpha-1C isoform X1 [K04850]
Cacna1d (110547567): voltage-dependent L-type calcium channel subunit alpha-1D isoform X1 [K04851]
Cacna1f (110561910): voltage-dependent L-type calcium channel subunit alpha-1F isoform X1 [K04853]
Cacna1s (110548425): LOW QUALITY PROTEIN: voltage-dependent L-type calcium channel subunit alpha-1S [K04857]
Itpr1 (110552142): inositol 1,4,5-trisphosphate receptor type 1 [K04958]
Itpr2 (110558908): inositol 1,4,5-trisphosphate receptor type 2 isoform X1 [K04959]
Itpr3 (110543748): inositol 1,4,5-trisphosphate receptor type 3 [K04960]
Ghr (110563813): growth hormone receptor [K05080]
Sst (110547526): somatostatin [K05237]
Ghrl (110548951): ghrelin [K05254]
Ghrh (110565928): growth hormone-releasing hormone [K05260]
110547057: growth hormone [K05438]
Igf1 (110561622): insulin-like growth factor I isoform X5 [K05459]
Ptk2 (110542391): focal adhesion kinase 1 isoform X4 [K05725; EC 2.7.10.2]
Bcar1 (110554744): breast cancer anti-estrogen resistance protein 1 isoform X4 [K05726]
Plcb2 (110550598): 1-phosphatidylinositol 4,5-bisphosphate phosphodiesterase beta-2 isoform X1 [K05858; EC 3.1.4.11]
Plcb3 (110551595): 1-phosphatidylinositol 4,5-bisphosphate phosphodiesterase beta-3 [K05858; EC 3.1.4.11]
Plcb1 (110555720): 1-phosphatidylinositol 4,5-bisphosphate phosphodiesterase beta-1 isoform X1 [K05858; EC 3.1.4.11]
110563159: 1-phosphatidylinositol 4,5-bisphosphate phosphodiesterase beta-4 isoform X1 [K05858; EC 3.1.4.11]
Plcg2 (110550263): 1-phosphatidylinositol 4,5-bisphosphate phosphodiesterase gamma-2 [K05859; EC 3.1.4.11]
Creb1 (110551437): cyclic AMP-responsive element-binding protein 1 isoform X1 [K05870]
Shc1 (110551574): SHC-transforming protein 1 isoform X1 [K06279]
Irs2 (110548880): insulin receptor substrate 2 [K07187]
Mtor (110548161): serine/threonine-protein kinase mTOR [K07203; EC 2.7.11.1]
Kras (110558913): GTPase KRas isoform X1 [K07827]
110544642: GTPase NRas [K07828]
Nras (110544765): GTPase NRas [K07828]
Adcy1 (110555169): adenylate cyclase type 1 [K08041; EC 4.6.1.1]
Adcy2 (110550962): adenylate cyclase type 2 isoform X1 [K08042; EC 4.6.1.1]
Adcy3 (110555185): adenylate cyclase type 3 isoform X3 [K08043; EC 4.6.1.1]
Adcy4 (110556521): adenylate cyclase type 4 isoform X1 [K08044; EC 4.6.1.1]
Adcy5 (110547229): adenylate cyclase type 5 [K08045; EC 4.6.1.1]
Adcy6 (110559444): adenylate cyclase type 6 isoform X2 [K08046; EC 4.6.1.1]
Adcy7 (110560723): adenylate cyclase type 7 isoform X1 [K08047; EC 4.6.1.1]
Adcy8 (110561696): adenylate cyclase type 8 isoform X1 [K08048; EC 4.6.1.1]
Adcy9 (110545944): adenylate cyclase type 9 isoform X1 [K08049; EC 4.6.1.1]
Junb (110545861): transcription factor JunB [K09028]
Creb5 (110554970): cyclic AMP-responsive element-binding protein 5 isoform X2 [K09047]
Creb3l2 (110549233): cyclic AMP-responsive element-binding protein 3-like protein 2 isoform X1 [K09048]
Creb3l1 (110549859): cyclic AMP-responsive element-binding protein 3-like protein 1 isoform X1 [K09048]
Creb3l4 (110554250): cyclic AMP-responsive element-binding protein 3-like protein 4 isoform X1 [K09048]
Creb3l3 (110555614): cyclic AMP-responsive element-binding protein 3-like protein 3 isoform X1 [K09048]
Creb3 (110561882): cyclic AMP-responsive element-binding protein 3 isoform X1 [K09048]
Atf6b (110565383): cyclic AMP-dependent transcription factor ATF-6 beta isoform X1 [K09049]
Pou1f1 (110541150): POU domain transcription factor, class 1 [K09363]
Igfbp3 (110555170): insulin-like growth factor-binding protein 3 [K10138]
Stat1 (110552020): signal transducer and activator of transcription 1-alpha/beta isoform X1 [K11220]
110550874: signal transducer and activator of transcription 5A [K11223]
110550889: signal transducer and activator of transcription 5B [K11224]
Adcy10 (110561746): adenylate cyclase type 10 [K11265; EC 4.6.1.1]
Irs1 (110547502): insulin receptor substrate 1 isoform X1 [K16172]
Igfals (110548697): insulin-like growth factor-binding protein complex acid labile subunit [K17256]
110556773: insulin receptor substrate 1-like [K17445]
Irs4 (110540163): LOW QUALITY PROTEIN: insulin receptor substrate 4 [K17446]
Shc2 (110551355): SHC-transforming protein 2 isoform X4 [K17447]
Shc3 (110559069): SHC-transforming protein 3 [K17448]
Shc4 (110550937): SHC-transforming protein 4 [K17449]
Prkcb (110559612): protein kinase C beta type isoform X1 [K19662; EC 2.7.11.13]
Prkcg (110556016): protein kinase C gamma type [K19663; EC 2.7.11.13]
Mrap2 (110550071): melanocortin-2 receptor accessory protein 2 [K25968]

Name of this pathway: Growth hormone synthesis, secretion and action - Meriones unguiculatus (Mongolian gerbil)
KEGG pathway mun04935
Class: Organismal Systems > Endocrine system
